Amino acid metabolism > degradation
Triticum dicoccoides, MapMan bin assignment (PLAZA 5.0)

Identifier: 4.2
Parent bin: Amino acid metabolism
Child terms with annotated genes: Amino acid metabolism > degradation > arginine (10); Amino acid metabolism > degradation > gamma-aminobutyrate (GABA) (13); Amino acid metabolism > degradation > proline (4); Amino acid metabolism > degradation > lysine (8); Amino acid metabolism > degradation > threonine (14); Amino acid metabolism > degradation > cysteine (9); Amino acid metabolism > degradation > branched-chain amino acid (45); Amino acid metabolism > degradation > aromatic amino acid (60); Amino acid metabolism > degradation > methionine (3)

Amino acid metabolism > degradation > arginine (10):
LOC119292089, LOC119303854, LOC119312556, LOC119315859, LOC119322088, LOC119349572, LOC119361864, TRIDC2AG003770, TRIDC6AG021890, TRIDC6BG027660

Amino acid metabolism > degradation > gamma-aminobutyrate (GABA) (13):
LOC119268240, LOC119276133, LOC119311273, LOC119316268, LOC119330264, LOC119338317, LOC119356197, LOC119365356, TRIDC6AG020500, TRIDC6AG021760, TRIDC6BG027460, TRIDC7AG052190, TRIDC7BG040470

Amino acid metabolism > degradation > proline (4):
LOC119349203, LOC119338708, LOC119274954, LOC119288549

Amino acid metabolism > degradation > lysine (8):
LOC119356462, TRIDC1BG026930, LOC119323058, LOC119365648, LOC119318189, LOC119309456, TRIDC1AG022210, LOC119301583

Amino acid metabolism > degradation > threonine (14):
LOC119294206, LOC119355862, LOC119365006, LOC119365316, TRIDC2AG009890, TRIDC2AG059970, TRIDC2BG068870, TRIDC4AG041630, TRIDC4BG007470, TRIDC4BG059020, TRIDC5AG002950, TRIDC5AG002970, TRIDC5AG074090, TRIDC5AG074230

Amino acid metabolism > degradation > cysteine (9):
LOC119276492, TRIDC2AG049960, TRIDC2BG052890, TRIDC3AG027180, TRIDC3BG035150, TRIDC5AG008010, TRIDC5BG010550, TRIDC6AG019130, TRIDC6BG025150

Amino acid metabolism > degradation > branched-chain amino acid (45):
- TRIDC1BG036900
- LOC119308361 (hydroxymethylglutaryl-CoA lyase, mitochondrial-like)
- TRIDC2BG072600
- TRIDC2BG061950
- LOC119356096 (branched-chain amino acid aminotransferase 2, chloroplastic-like)
- TRIDC1BG011410
- TRIDC3AG025790
- LOC119353073 (lipoamide acyltransferase component of branched-chain alpha-keto acid dehydrogenase complex, mitochondrial-like)
- LOC119332183 (probable 3-hydroxyisobutyrate dehydrogenase, mitochondrial)
- TRIDC3BG029550
- TRIDC5AG008180
- TRIDC6AG059950
- LOC119327734 (leghemoglobin reductase-like)
- TRIDC1BG033910
- LOC119323526 (probable enoyl-CoA hydratase 2, mitochondrial)
- TRIDC7BG056660
- LOC119317311 (probable enoyl-CoA hydratase 2, mitochondrial)
- TRIDC5BG066280
- LOC119323373 (2-oxoisovalerate dehydrogenase subunit beta 1, mitochondrial-like)
- LOC119292152 (branched-chain amino acid aminotransferase 2, chloroplastic-like)
- LOC119285012 (branched-chain-amino-acid aminotransferase 2, chloroplastic-like)
- TRIDC2AG067490
- LOC119362147 (lipoamide acyltransferase component of branched-chain alpha-keto acid dehydrogenase complex, mitochondrial-like)
- TRIDC1AG028960
- LOC119337171 (3-hydroxyisobutyryl-CoA hydrolase 1-like)
- LOC119366632 (leghemoglobin reductase-like)
- TRIDC4BG041580
- LOC119339986 (probable 3-hydroxyisobutyrate dehydrogenase, mitochondrial)
- LOC119275020 (3-hydroxyisobutyryl-CoA hydrolase-like protein 2, mitochondrial)
- LOC119287719 (methylcrotonoyl-CoA carboxylase beta chain, mitochondrial-like)
- LOC119325354 (electron transfer flavoprotein subunit beta, mitochondrial-like)
- LOC119274910 (branched-chain amino acid aminotransferase 2, chloroplastic-like)
- TRIDC6AG004320
- TRIDC1BG011360
- LOC119329052 (methylcrotonoyl-CoA carboxylase beta chain, mitochondrial-like)
- TRIDC5BG076960
- TRIDC1AG027020
- TRIDC4AG053350
- LOC119362841 (isovaleryl-CoA dehydrogenase, mitochondrial-like)
- LOC119338781 (3-hydroxyisobutyryl-CoA hydrolase-like protein 2, mitochondrial)
- LOC119304243 (branched-chain amino acid aminotransferase 2, chloroplastic-like)
- TRIDC6BG044360
- TRIDC5AG023350
- TRIDC5AG045690
- TRIDC1AG009170

Amino acid metabolism > degradation > aromatic amino acid (60):
TRIDC4AG063720 LOC119272443 TRIDC7BG046710 TRIDC1BG049300 TRIDC7AG076730 LOC119307436 TRIDC3AG056040 LOC119322784 LOC119302477 LOC119289785 LOC119275206 TRIDC1AG009710 LOC119318133 TRIDC3BG062720 LOC119368620 LOC119316389 TRIDC4AG021860 LOC119299202 TRIDC6AG023870 LOC119331711 TRIDC1BG055600 TRIDC1AG048930 TRIDC7AG047120 LOC119279789 TRIDC6AG057570
TRIDC3AG058400 LOC119267336 LOC119270969 TRIDC5BG049130 LOC119366655 TRIDC6BG029190 LOC119356859 TRIDC4AG071230 TRIDC1AG043420 LOC119331801 TRIDC7AG000600 TRIDC5BG023150 LOC119358473 TRIDC6BG059330 TRIDC3AG045080 LOC119282564 TRIDC5AG077650 LOC119301313 LOC119338249 LOC119331582 TRIDC3BG051090 LOC119356858 TRIDC1AG003460 TRIDC4BG019500 TRIDC5AG077570
TRIDC7BG040560 LOC119322657 LOC119307423 LOC119280487 TRIDC3BG054920 TRIDC3BG064970 LOC119300823 LOC119301322 TRIDC3BG023770 TRIDC4BG062660

Amino acid metabolism > degradation > methionine (3):
LOC119271774, LOC119284317, LOC119336475
